Gut microbiome atlas model msp_0453: Reactions with no subsystem (part 2 of 3)
Organism: unclassified Clostridiales 5 (metagenomic species pangenome msp_0453)
449 reactions.

- Glycerol-3-phosphate + Tetradecenoyl-ACP ⇌ ACP + 1-tetradec-7-enoyl-sn-glycerol 3-phosphate in the cytosol. glycerol-3-phosphate acyltransferase (C14:1) (EC 2.3.1.15), no gene assigned.
- Glycerol-3-phosphate + Octadecenoyl-ACP ⇌ ACP + 1-octadec-11-enoyl-sn-glycerol 3-phosphate in the cytosol. glycerol-3-phosphate acyltransferase (C18:1) (EC 2.3.1.15), no gene assigned.
- H2O + 1-octadec-11-enoyl-sn-glycerol 3-phosphate → H+ + Glycerol-3-phosphate + octadecenoate in the cytosol. Lysophospholipase L1 (2-acylglycerophosphotidate, n-C18:1) (periplasm) (EC 3.1.1.5), no gene assigned.
- Glycerol-3-phosphate + Myristoyl-ACP → ACP + 1-tetradecanoyl-sn-glycerol 3-phosphate in the cytosol. glycerol-3-phosphate acyltransferase (C14:0) (EC 2.3.1.15), no gene assigned.
- H2O + 1-tetradecanoyl-sn-glycerol 3-phosphate → H+ + Glycerol-3-phosphate + Myristic acid in the cytosol. Lysophospholipase L1 (2-acylglycerophosphotidate, n-C14:0) (periplasm) (EC 3.1.1.5), no gene assigned.
- Glycerol-3-phosphate + Palmitoyl-ACP → ACP + 1-hexadecanoyl-sn-glycerol 3-phosphate in the cytosol. glycerol-3-phosphate acyltransferase (C16:0) (EC 2.3.1.15), no gene assigned.
- Palmitoyl-ACP + 1-hexadecanoyl-sn-glycerol 3-phosphate → ACP + 1,2-dihexadecanoyl-sn-glycerol 3-phosphate in the cytosol. 1-hexadecanoyl-sn-glycerol 3-phosphate O-acyltransferase (n-C16:0) (EC 2.3.1.51), no gene assigned.
- H2O + 1-hexadecanoyl-sn-glycerol 3-phosphate → H+ + Glycerol-3-phosphate + Palmitate in the cytosol. Lysophospholipase L1 (2-acylglycerophosphotidate, n-C16:0) (periplasm) (EC 3.1.1.5), no gene assigned.
- Glycerol-3-phosphate + Hexadecenoyl-ACP → ACP + 1-hexadec-9-enoyl-sn-glycerol 3-phosphate in the cytosol. glycerol-3-phosphate acyltransferase (C16:1) (EC 2.3.1.15), no gene assigned.
- Hexadecenoyl-ACP + 1-hexadec-9-enoyl-sn-glycerol 3-phosphate → ACP + 1,2-dihexadec-9-enoyl-sn-glycerol 3-phosphate in the cytosol. 1-hexadec-7-enoyl-sn-glycerol 3-phosphate O-acyltransferase (n-C16:1) (EC 2.3.1.51), no gene assigned.
- H2O + 1-hexadec-9-enoyl-sn-glycerol 3-phosphate → H+ + Glycerol-3-phosphate + hexadecenoate in the cytosol. Lysophospholipase L1 (2-acylglycerophosphotidate, n-C16:1) (periplasm) (EC 3.1.1.5), no gene assigned.
- Glycerol-3-phosphate + Octadecanoyl-ACP → ACP + 1-octadecanoyl-sn-glycerol 3-phosphate in the cytosol. glycerol-3-phosphate acyltransferase (C18:0) (EC 2.3.1.15), no gene assigned.
- Octadecanoyl-ACP + 1-octadecanoyl-sn-glycerol 3-phosphate → ACP + 1,2-dioctadecanoyl-sn-glycerol 3-phosphate in the cytosol. 1-octadecanoyl-sn-glycerol 3-phosphate O-acyltransferase (n-C18:0) (EC 2.3.1.51), no gene assigned.
- H2O + 1-octadecanoyl-sn-glycerol 3-phosphate → H+ + Glycerol-3-phosphate + ocdca in the cytosol. Lysophospholipase L1 (2-acylglycerophosphotidate, n-C18:0) (periplasm) (EC 3.1.1.5), no gene assigned.
- Glycerol-3-phosphate + Palmitoyl-CoA → CoA + 1-hexadecanoyl-sn-glycerol 3-phosphate in the cytosol. palmitoyl-glycerol-3-phosphate O-acyltransferase (EC 2.3.1.15), no gene assigned.
- Palmitoyl-CoA + 1-hexadecanoyl-sn-glycerol 3-phosphate → CoA + 1,2-dihexadecanoyl-sn-glycerol 3-phosphate in the cytosol. palmitoyl-1-acylglycerol-3-phosphate O-acyltransferase (EC 2.3.1.51), no gene assigned.
- Glycerol-3-phosphate + fa11coa → CoA + 1-isoheptadecanoyl-sn-glycerol 3-phosphate in the cytosol. isoheptadecanoyl-glycerol-3-phosphate O-acyltransferase (EC 2.3.1.15), no gene assigned.
- fa11coa + 1-isoheptadecanoyl-sn-glycerol 3-phosphate → CoA + 1,2-diisoheptadecanoyl-sn-glycerol 3-phosphate in the cytosol. isoheptadecanoyl-1-acylglycerol-3-phosphate O-acyltransferase (EC 2.3.1.51), no gene assigned.
- Glycerol-3-phosphate + fa12coa → CoA + 1-anteisoheptadecanoyl-sn-glycerol 3-phosphate in the cytosol. anteisoheptadecanoyl-glycerol-3-phosphate O-acyltransferase (EC 2.3.1.15), no gene assigned.
- fa12coa + 1-anteisoheptadecanoyl-sn-glycerol 3-phosphate → CoA + 1,2-dianteisoheptadecanoyl-sn-glycerol 3-phosphate in the cytosol. anteisoheptadecanoyl-1-acylglycerol-3-phosphate O-acyltransferase (EC 2.3.1.51), no gene assigned.
- Glycerol-3-phosphate + fa1coa → CoA + 1-isotetradecanoyl-sn-glycerol 3-phosphate in the cytosol. isotetradecanoyl-glycerol-3-phosphate O-acyltransferase (EC 2.3.1.15), no gene assigned.
- fa1coa + 1-isotetradecanoyl-sn-glycerol 3-phosphate → CoA + 1,2-diisotetradecanoyl-sn-glycerol 3-phosphate in the cytosol. isotetradecanoyl-1-acylglycerol-3-phosphate O-acyltransferase (EC 2.3.1.51), no gene assigned.
- Glycerol-3-phosphate + fa3coa → CoA + 1-isopentadecanoyl-sn-glycerol 3-phosphate in the cytosol. isopentadecanoyl-glycerol-3-phosphate O-acyltransferase (EC 2.3.1.15), no gene assigned.
- fa3coa + 1-isopentadecanoyl-sn-glycerol 3-phosphate → CoA + 1,2-diisopentadecanoyl-sn-glycerol 3-phosphate in the cytosol. isopentadecanoyl-1-acylglycerol-3-phosphate O-acyltransferase (EC 2.3.1.51), no gene assigned.
- Glycerol-3-phosphate + fa4coa → CoA + 1-anteisopentadecanoyl-sn-glycerol 3-phosphate in the cytosol. anteisopentadecanoyl-glycerol-3-phosphate O-acyltransferase (EC 2.3.1.15), no gene assigned.
- fa4coa + 1-anteisopentadecanoyl-sn-glycerol 3-phosphate → CoA + 1,2-dianteisopentadecanoyl-sn-glycerol 3-phosphate in the cytosol. anteisopentadecanoyl-1-acylglycerol-3-phosphate O-acyltransferase (EC 2.3.1.51), no gene assigned.
- Glycerol-3-phosphate + fa6coa → CoA + 1-isohexadecanoyl-sn-glycerol 3-phosphate in the cytosol. isohexadecanoyl-glycerol-3-phosphate O-acyltransferase (EC 2.3.1.15), no gene assigned.
- fa6coa + 1-isohexadecanoyl-sn-glycerol 3-phosphate → CoA + 1,2-diisohexadecanoyl-sn-glycerol 3-phosphate in the cytosol. isohexadecanoyl-1-acylglycerol-3-phosphate O-acyltransferase (EC 2.3.1.51), no gene assigned.
- ATP + CoA + H+ + ocdca → PPi + AMP + strcoa in the cytosol. fatty-acid-CoA ligase (octadecanoate transport via vectoral Co-A coupling) (EC 6.2.1.3), no gene assigned.
- strcoa + 1-octadecanoyl-sn-glycerol 3-phosphate → CoA + 1,2-dioctadecanoyl-sn-glycerol 3-phosphate in the cytosol. stearoyl-1-acylglycerol-3-phosphate O-acyltransferase (EC 2.3.1.51), no gene assigned.
- ATP + CoA + H+ + hexadecenoate → PPi + AMP + Hexadecenoyl-CoA in the cytosol. fatty-acid-CoA ligase (hexadecenoate transport via vectoral Co-A coupling) (EC 6.2.1.3), no gene assigned.
- Myristoyl-CoA + 1-tetradecanoyl-sn-glycerol 3-phosphate → CoA + 1,2-ditetradecanoyl-sn-glycerol 3-phosphate in the cytosol. myristoyl-1-acylglycerol-3-phosphate O-acyltransferase (EC 2.3.1.51), no gene assigned.
- ATP + CoA + H+ + octadecenoate → PPi + AMP + Octadecenoyl-CoA in the cytosol. fatty-acid-CoA ligase (octadecenoate transport via vectoral Co-A coupling) (EC 6.2.1.3), no gene assigned.
- H2O + 1-tetradec-7-enoyl-sn-glycerol 3-phosphate → H+ + Glycerol-3-phosphate + tetradecenoate in the cytosol. Lysophospholipase L1 (2-acylglycerophosphotidate, n-C14:1) (periplasm) (EC 3.1.1.5), no gene assigned.
- ATP + CoA + H+ + tetradecenoate → PPi + AMP + Tetradecenoyl-CoA in the cytosol. fatty-acid-CoA ligase (tetradecenoate transport via vectoral Co-A coupling) (EC 6.2.1.3), no gene assigned.
- Dodecanoyl-ACP + 1-dodecanoyl-sn-glycerol 3-phosphate → ACP + 1,2-didodecanoyl-sn-glycerol 3-phosphate in the cytosol. 1-tetradecanoyl-sn-glycerol 3-phosphate O-acyltransferase (n-C12:0) (EC 2.3.1.51), no gene assigned.
- H2O + 1-dodecanoyl-sn-glycerol 3-phosphate → H+ + Glycerol-3-phosphate + ddca in the cytosol. Lysophospholipase L1 (2-acylglycerophosphotidate, n-C12:0) (periplasm) (EC 3.1.1.5), no gene assigned.
- ATP + CoA + H+ + ddca → PPi + AMP + Lauroyl-CoA in the cytosol. fatty-acid-CoA ligase (dodecanoate transport via vectoral Co-A coupling) (EC 6.2.1.3), no gene assigned.
- H2O + Glycerone-phosphate → Phosphate + H+ + Glycerone in the cytosol. Glycerone phosphate phosphohydrolase (alkaline optimum) (EC 3.1.3.1), no gene assigned.
- Isobutyryl-CoA ⇌ Butyryl-CoA in the cytosol. 2-Methylpropanoyl-CoA CoA-carbonylmutase (EC 5.4.99.13), no gene assigned.
- H2O + sn-glycero-3-Phospho-1-inositol → Glycerol-3-phosphate + L-Inositol in the cytosol. sn-Glycero-3-phospho-1-inositol glycerophosphohydrolase (EC 3.1.4.44, 3.1.4.46), no gene assigned.
- H2O + Arylsulfate → Sulfate + H+ + Phenol in the cytosol. Phenol sulfate sulfohydrolase (EC 3.1.6.1), no gene assigned.
- H2O + S-Ribosylhomocysteine → D-Ribose + Homocysteine in the cytosol. S-(5-deoxy-D-ribos-5-yl)-L-homocysteine homocysteine-lyase (EC 4.4.1.21), no gene assigned.
- Citrate ⇌ Isocitrate in the cytosol. citrate hydro-lyase (EC 4.2.1.3), no gene assigned.
- H2O + Lactose-6-phosphate → Phosphate + H+ + LACT in the cytosol. Lactose 6-phosphate galactohydrolase (EC 3.2.1.23), no gene assigned.
- H2O + LACT → D-Glucose + Galactose in the cytosol. Lactose galactohydrolase (EC 3.2.1.108, 3.2.1.23), no gene assigned.
- Maltose + Maltohexaose ⇌ D-Glucose + Maltoheptaose in the cytosol. Amylomaltase (maltohexaose) (EC 2.4.1.25), no gene assigned.
- ATP + D-Glucose → ADP + beta-D-Glucose 6-phosphate in the cytosol. Glucokinase (EC 2.7.1.2), no gene assigned.
- H2O + alpha-Methyl-D-glucoside ⇌ D-Glucose + Methanol in the cytosol. beta-glucosidase (methyl-alpha-D-glucoside) (EC 3.2.1.21), no gene assigned.
- H2O + beta-Methylglucoside ⇌ D-Glucose + Methanol in the cytosol. beta-glucosidase (EC 3.2.1.21), no gene assigned.
- H2O + Protein glutamate methyl ester ⇌ H+ + Methanol + Protein glutamate in the cytosol. Protein-L-glutamate-O4-methyl-ester acylhydrolase (EC 3.1.1.61), no gene assigned.
- S-Adenosyl-L-methionine + Protein glutamate → S-Adenosyl-homocysteine + Protein glutamate methyl ester in the cytosol. S-Adenosyl-L-methionine:protein-L-glutamate O-methyltransferase (EC 2.1.1.80), no gene assigned.
- beta D-Galactose ⇌ Galactose in the cytosol. aldose-1-epimerase (EC 5.1.3.3), no gene assigned.
- H2O + Brachiose → 2 D-Glucose in the cytosol. Isomaltose 6-alpha-D-glucanohydrolase (EC 3.2.1.10), no gene assigned.
- H2O + N-Acetyl-O-acetylneuraminate → Acetate + H+ + Neu5Ac in the cytosol. N-Acyl-O-acetylneuraminate O-acetylesterase (EC 3.1.1.53), no gene assigned.
- H2O + Pyrimidine 5'-nucleotide → 3 H+ + ribose-5-phosphate + Pyrimidine in the cytosol. Pyrimidine-5'-nucleotide phosphoribo(deoxyribo)hydrolase (EC 3.2.2.10), no gene assigned.
- Phosphate + H+ + Nebularine ⇌ Purine + Ribose 1-phosphate in the cytosol. Purine nucleoside:orthophosphate ribosyltransferase (EC 2.4.2.1), no gene assigned.
- NADPH + H+ + 5-Dehydroshikimate → NADP + Shikimate in the cytosol. Shikimate:NADP+ 5-oxidoreductase (EC 1.1.1.25), no gene assigned.
- H2O + NG,NG-Dimethyl-L-arginine → Citrulline + (CH3)2NH in the cytosol. NG,NG-Dimethyl-L-arginine dimethylamidohydrolase (EC 3.5.3.18), no gene assigned.
- H2O + 3-Lysolecithin → Carboxylic acid + H+ + Glycerophosphocholine in the cytosol. 2-Acyl-sn-glycero-3-phosphocholine acylhydrolase (EC 3.1.1.5), no gene assigned.
- H2O + Oleate → (R)-10-Hydroxystearate in the cytosol. (R)-10-Hydroxystearate 10-hydro-lyase (EC 4.2.1.53), no gene assigned.
- H2O + D-O-Phosphoserine → Phosphate + H+ + D-Serine in the cytosol. D-O-Phosphoserine phosphohydrolase (EC 3.1.3.3), no gene assigned.
- dTDPglucose ⇌ dTDP-galactose in the cytosol. dTDPglucose 4-epimerase (EC 5.1.3.2), no gene assigned.
- H2O + 3'-Ribonucleotide → Phosphate + H+ + Ribonucleoside in the cytosol. 3'-Ribonucleotide phosphohydrolase (EC 3.1.3.6), no gene assigned.
- H2O + O2 + 2,5-Dihydroxypyridine → Formate + 2 H+ + Maleamate in the cytosol. 2,5-Dihydroxypyridine:oxygen 5,6-oxidoreductase (EC 1.13.11.9), no gene assigned.
- H2O + Formyl-L-methionyl peptide ⇌ Formate + H+ + Methionyl peptide in the cytosol. Formyl-L-methionyl peptide amidohydrolase (EC 3.5.1.88), no gene assigned.
- NADPH + H+ + Palmitoylglycerone phosphate → NADP + 1-Palmitoylglycerol 3-phosphate in the cytosol. 1-Palmitoylglycerol-3-phosphate:NADP+ oxidoreductase (EC 1.1.1.101), no gene assigned.
- H2O + 2',3'-Cyclic nucleotide → Nucleoside 3'-phosphate in the cytosol. Nucleoside-2',3'-cyclic-phosphate 3'-nucleotidohydrolase (EC 3.1.4.16), no gene assigned.
- H2O + Galactosylglycerol → Glycerol + Galactose in the cytosol. Galactosylglycerol galactohydrolase (EC 3.2.1.23), no gene assigned.
- NAD + (S,S)-2,3-Butanediol ⇌ NADH + H+ + (S)-Acetoin in the cytosol. (S,S)-Butane-2,3-diol:NAD+ oxidoreductase (EC 1.1.1.76), no gene assigned.
- H2O + Digalactosylceramide → Galactose + Cerebroside in the cytosol. Digalactosylceramide galactohydrolase (EC 3.2.1.22), no gene assigned.
- H2O + N-Acetylmuramoyl-Ala ⇌ L-Alanine + N-Acetyl-D-muramoate in the cytosol. N-Acetylmuramoyl-Ala amidohydrolase (EC 3.5.1.28), no gene assigned.
- H2O + N-Acetylmuramoyl-Ala ⇌ L-Alanine + N-Acetylmuramate in the cytosol. N-Acetylmuramoyl-Ala amidohydrolase (EC 3.5.1.28), no gene assigned.
- H2O + Globoside → N-Acetyl-D-chondrosamine + Trihexosylceramide in the cytosol. Trihexosylceramide N-acetylhexosaminohydrolase (EC 3.2.1.52), no gene assigned.
- H2O + Glycoprotein N-acetyl-D-glucosaminyl-phospho-D-mannose → N-Acetyl-D-glucosamine + Glycoprotein phospho-D-mannose in the cytosol. Glycoprotein-N-acetyl-D-glucosaminyl-phospho-D-mannose (EC 3.1.4.45), no gene assigned.
- H2O + 1-Alkenylglycerophosphocholine → H+ + Glycerophosphocholine + Alkenate in the cytosol. 1-(1-Alkenyl)-sn-glycero-3-phosphocholine acylhydrolase (EC 3.1.1.5), no gene assigned.
- H2O + ATP + Selenomethionine ⇌ Phosphate + PPi + Se-Adenosylselenomethionine in the cytosol. ATP:L-methione S-adenosyltransferase (EC 2.5.1.6), no gene assigned.
- NADPH + H+ + GDP-4-oxo-L-rhamnose → NADP + GDP-L-rhamnose in the cytosol. dTDP-6-deoxy-L-mannose:NADP+ 4-oxidoreductase (EC 1.1.1.133), no gene assigned.
- NAD + 5beta-Cholestane-3alpha,7alpha,26-triol ⇌ NADH + H+ + 3alpha,7alpha-Dihydroxy-5beta-cholestan-26-al in the cytosol. rxn03282 (EC 1.1.1.1), no gene assigned.
- H2O + Selenocystathionine ⇌ NH3 + 2-Oxobutyrate + Selenocysteine in the cytosol. Selenocystathionine Lysteine-lyase (deaminating) (EC 4.4.1.1), no gene assigned.
- 2 H2O + 4 H+ + Bilirubin-bisglucuronoside → 2 Glucuronate + D-Urobilinogen in the cytosol. Bilirubin beta-diglucuronide glucuronosohydrolase (EC 3.2.1.31), no gene assigned.
- 2 H2O + 6 H+ + Bilirubin-bisglucuronoside + Donor ⇌ 2 Glucuronate + D-Urobilinogen + Oxidized donor in the cytosol. Bilirubin beta-diglucuronide glucuronosohydrolase (EC 1.-.-.-, 3.2.1.31), no gene assigned.
- ATP + NH3 + Undecaprenyl-diphospho-N-acetylmuramoyl--N-acetylglucosamine-L-ala-D-glu-meso-2-6-diaminopimeloyl-D-ala-D-ala → ADP + Phosphate + H+ + Undecaprenyl-diphospho-N-acetylmuramoyl-(N-acetylglucosamine)-L-alanyl-D-glutaminyl-meso-2,6-diaminopimeloyl-D-alanyl-D-alanine in the cytosol. Undecaprenyl-diphospho-N-acetylmuramoyl-(N-acetylglucosamine)- (EC 6.3.1.2), no gene assigned.
- H2O + GA1 → Galactose + GA2 in the cytosol. Gal-beta1->3GalNAc-beta1->4Gal-beta1->4Glc-beta1->1'Cer (EC 3.2.1.23), no gene assigned.
- H2O + GA2 → N-Acetyl-D-chondrosamine + LacCer in the cytosol. beta-D-Galactosyl-1,4-beta-D-glucosylceramide (EC 3.2.1.52), no gene assigned.
- H2O + GQ1 → Neu5Ac + GT1b in the cytosol. Acylneuraminyl hydrolase (EC 3.2.1.18), no gene assigned.
- H2O + GT1b → Neu5Ac + GD1b in the cytosol. rxn03467 (EC 3.2.1.18), no gene assigned.
- trans-3-Chloro-2-propene-1-ol → 2 H+ + 3-Chloroallyl aldehyde in the cytosol. rxn03548 (EC 1.1.1.1), no gene assigned.
- cis-3-Chloro-2-propene-1-ol → 2 H+ + 3-Chloroallyl aldehyde in the cytosol. rxn03549 (EC 1.1.1.1), no gene assigned.
- Isopentenyldiphosphate + all-trans-Hexaprenyl diphosphate → PPi + all-trans-Heptaprenyl diphosphate in the cytosol. trans-hexaprenyltranstransferase (EC 2.5.1.30), no gene assigned.
- Isopentenyldiphosphate + all-trans-Heptaprenyl diphosphate → PPi + Farnesylfarnesylgeraniol in the cytosol. rxn12008 (EC 2.5.1.-), no gene assigned.
- Isopentenyldiphosphate + Farnesylfarnesylgeraniol → PPi + Solanesyl diphosphate in the cytosol. (E)-octaprenyl-diphosphate:isopentenyl-diphosphate (EC 2.5.1.11), no gene assigned.
- Isopentenyldiphosphate + Solanesyl diphosphate → PPi + all trans Decaprenyl diphosphate in the cytosol. (E)-nonaprenyl-diphosphate:isopentenyl-diphosphatenonaprenyltranstransferase (EC 2.5.1.-), no gene assigned.
- Isopentenyldiphosphate + all trans Decaprenyl diphosphate → PPi + Bactoprenyl diphosphate in the cytosol. di-trans,poly-cis-decaprenyl-diphosphate:isopentenyl-diphosphate (EC 2.5.1.31), no gene assigned.
- Undecaprenyl-diphospho-N-acetylmuramoyl--N-acetylglucosamine-L-ala-D-glu-meso-2-6-diaminopimeloyl-D-ala-D-ala + two linked disacharide pentapeptide murein units (uncrosslinked, middle of chain) ⇌ Bactoprenyl diphosphate + three linked disacharide pentapeptide murein units (uncrosslinked, middle of chain) in the cytosol. murein polymerizing transglycosylase 2 (three linked units), no gene assigned.
- three linked disacharide pentapeptide murein units (uncrosslinked, middle of chain) ⇌ 2 D-Alanine + three disacharide linked murein units (pentapeptide crosslinked tetrapeptide (A2pm->D-ala) tetrapeptide corsslinked tetrapeptide (A2pm->D-ala)) (middle of chain) in the cytosol. murein crosslinking transpeptidase 1A:(A2pm->D-ala) (periplasm), no gene assigned.
- H2O + two disacharide linked murein units, pentapeptide crosslinked tetrapeptide (A2pm->D-ala) (middle of chain) ⇌ D-Alanine + two disacharide linked murein units, tetrapeptide corsslinked tetrapeptide (A2pm->D-ala) (middle of chain) in the cytosol. murein D,D-carboxypeptidase (murein5px4p) (periplasm) (EC 3.4.16.4), no gene assigned.
- H2O + three disacharide linked murein units (pentapeptide crosslinked tetrapeptide (A2pm->D-ala) tetrapeptide corsslinked tetrapeptide (A2pm->D-ala)) (middle of chain) ⇌ D-Alanine + three disacharide linked murein units (tetrapeptide crosslinked tetrapeptide (A2pm->D-ala) & tetrapeptide corsslinked tetrapeptide (A2pm->D-ala)) (middle of chain) in the cytosol. murein D,D-carboxypeptidase (murein5px4px4p) (periplasm) (EC 3.4.16.4), no gene assigned.
- H2O + two linked disacharide pentapeptide murein units (uncrosslinked, middle of chain) ⇌ D-Alanine + two linked disacharide pentapeptide and tetrapeptide murein units (uncrosslinked, middle of chain) in the cytosol. murein D,D-carboxypeptidase (murein5p5p) (periplasm) (EC 3.4.16.4), no gene assigned.
- H2O + two linked disacharide pentapeptide and tetrapeptide murein units (uncrosslinked, middle of chain) ⇌ D-Alanine + two linked disacharide tetrapeptide murein units (uncrosslinked, middle of chain) in the cytosol. murein D,D-carboxypeptidase (murein5p4p) (periplasm) (EC 3.4.16.4), no gene assigned.
- H2O + two linked disacharide pentapeptide and tripeptide murein units (uncrosslinked, middle of chain) ⇌ D-Alanine + two linked disacharide tetrapeptide and tripeptide murein units (uncrosslinked, middle of chain) in the cytosol. murein D,D-carboxypeptidase (murein5p3p) (periplasm) (EC 3.4.16.4), no gene assigned.
- H2O + two linked disacharide tetrapeptide and tripeptide murein units (uncrosslinked, middle of chain) ⇌ D-Alanine + two linked disacharide tripeptide murein units (uncrosslinked, middle of chain) in the cytosol. murein L,D-carboxypeptidase (murein4p3p) (periplasm) (EC 3.4.17.13), no gene assigned.
- H2O + two disacharide linked murein units, pentapeptide crosslinked tetrapeptide (A2pm->D-ala) (middle of chain) ⇌ two linked disacharide pentapeptide and tetrapeptide murein units (uncrosslinked, middle of chain) in the cytosol. murein D,D-endopeptidase (murein5px4p) (periplasm), no gene assigned.
- ATP + DKH ⇌ ADP + DKHP in the cytosol. ATP:5-dehydro-2-deoxy-D-gluconate 6-phosphotransferase (EC 2.7.1.92), no gene assigned.
- dTDP-4-oxo-6-deoxy-D-glucose ⇌ dTDP-3-oxo-6-deoxy-D-glucose in the cytosol. rxn04286, no gene assigned.
- NADH + H+ + L-Sorbose → NAD + L-Iditol in the cytosol. L-iditol:NAD+ 2-oxidoreductase (EC 1.1.1.14), no gene assigned.
- H2O + 5'-Ribonucleotide → Phosphate + H+ + Ribonucleoside in the cytosol. 5'-ribonucleotide phosphohydrolase (EC 3.1.3.5), no gene assigned.
- ATP + CoA + H+ + fa1 → PPi + AMP + fa1coa in the cytosol. FACOAL140(ISO) (EC 6.2.1.3), no gene assigned.
- ATP + CoA + H+ + fa4 → PPi + AMP + fa4coa in the cytosol. FACOAL150(anteiso) (EC 6.2.1.3), no gene assigned.
- ATP + CoA + H+ + fa3 → PPi + AMP + fa3coa in the cytosol. FACOAL150(ISO) (EC 6.2.1.3), no gene assigned.
- ATP + CoA + H+ + fa6 → PPi + AMP + fa6coa in the cytosol. FACOAL160(ISO) (EC 6.2.1.3), no gene assigned.
- ATP + CoA + H+ + fa12 → PPi + AMP + fa12coa in the cytosol. FACOAL170(anteiso) (EC 6.2.1.3), no gene assigned.
- ATP + CoA + H+ + fa11 → PPi + AMP + fa11coa in the cytosol. FACOAL170(ISO) (EC 6.2.1.3), no gene assigned.
- NADH + NH3 + 2-Oxo acid → H2O + NAD + alpha-Amino acid in the cytosol. rxn05778 (EC 1.4.1.1, 1.4.1.2, 1.4.1.3, 1.4.1.4, 1.4.1.5, 1.4.1.7, 1.4.1.8, 1.4.1.9, 1.4.1.10, 1.4.1.12, 1.4.1.15, 1.4.1.19, 1.4.1.20), no gene assigned.
- NADPH + NH3 + 2-Oxo acid → H2O + NADP + alpha-Amino acid in the cytosol. rxn05779 (EC 1.4.1.1, 1.4.1.2, 1.4.1.3, 1.4.1.4, 1.4.1.5, 1.4.1.7, 1.4.1.8, 1.4.1.9, 1.4.1.10, 1.4.1.12, 1.4.1.15, 1.4.1.19, 1.4.1.20), no gene assigned.
- H2O + Acyl-CoA → CoA + Carboxylic acid + H+ in the cytosol. Acyl-CoA hydrolase (EC 3.1.2.18, 3.1.2.19, 3.1.2.20), no gene assigned.
- NADH + H+ + Ketone → NAD + Secondary alcohol in the cytosol. Secondary_alcohol:NAD+ oxidoreductase (EC 1.1.1.1), no gene assigned.
- NADPH + H+ + RCHO → NADP + 1-Alcohol in the cytosol. primary_alcohol:NADP+ oxidoreductase (EC 1.1.1.2, 1.1.1.71), no gene assigned.
- H2O + Phosphate monoester → Phosphate + Alcohol + H+ in the cytosol. Orthophosphoric-monoester phosphohydrolase (alkaline optimum) (EC 3.1.3.1, 3.1.3.2), no gene assigned.
- H2O + Carboxylic ester → Carboxylic acid + Alcohol + H+ in the cytosol. Carboxylic-ester hydrolase (EC 3.1.1.1), no gene assigned.
- 2 H2O + Lecithin → 2 Carboxylic acid + 2 H+ + Glycerophosphocholine in the cytosol. 2-Lysophosphatidylcholine acylhydrolase (EC 3.1.1.5), no gene assigned.
- (2R,3S)-2,3-Dimethylmalate → Pyruvate + Propionate in the cytosol. 2,3-Dimethylmalate pyruvate-lyase (EC 4.1.3.32), no gene assigned.
- H2O + Triglyceride → Carboxylic acid + H+ + 1,2-Diacyl-sn-glycerol in the cytosol. triacylglycerol acylhydrolase (EC 3.1.1.3, 3.1.1.34, 3.1.1.79), no gene assigned.
- H2O + 1,2-Diacyl-sn-glycerol → Carboxylic acid + H+ + 2-Glyceride in the cytosol. 1,2-Diacyl-sn-glycerol acylhydrolase (EC 3.1.1.3), no gene assigned.
- NADH + H+ + Q → NAD + QH2 in the cytosol. NADH:ubiquinone oxidoreductase (EC 1.6.5.3), no gene assigned.
- H2O + Protein glutamine → NH3 + Protein glutamate in the cytosol. Protein glutamine amidohydrolase (EC 3.5.1.44), no gene assigned.
- S-Adenosyl-L-methionine + DNA adenine → S-Adenosyl-homocysteine + H+ + DNA 6-methylaminopurine in the cytosol. rxn06285 (EC 2.1.1.72), no gene assigned.
- tRNA uridine → tRNA pseudouridine in the cytosol. tRNA-uridine uracilmutase (EC 5.4.99.12), no gene assigned.
- H2O + alpha-L-Fucoside → Alcohol + L-Fucose in the cytosol. alpha-L-fucoside fucohydrolase (EC 3.2.1.51), no gene assigned.
- (R)-3-Hydroxyacyl-CoA ⇌ H2O + cis-2,3-Dehydroacyl-CoA in the cytosol. (3R)-3-Hydroxyacyl-CoA hydro-lyase (EC 4.2.1.17), no gene assigned.
- S-Adenosyl-L-methionine + Phospholipid olefinic fatty acid → S-Adenosyl-homocysteine + H+ + Phospholipid cyclopropane fatty acid in the cytosol. S-Adenosyl-L-methionine:unsaturated-phospholipid methyltransferase (EC 2.1.1.79), no gene assigned.
- H2O + ADP-D-ribosyl-[dinitrogen reductase] ⇌ ADP-D-ribose + [Dinitrogen reductase] in the cytosol. ADP-D-ribosyl-[dinitrogen reductase] ADPribosylhydrolase (EC 3.2.2.24), no gene assigned.
- H2O + GM3 → Neu5Ac + LacCer in the cytosol. rxn06394 (EC 3.2.1.18), no gene assigned.
- Base Q + tRNA guanine → H+ + Guanine + tRNA queuine in the cytosol. tRNA-guanine:queuine tRNA-ribosyltransferase (EC 2.4.2.29), no gene assigned.
- H2O + Monoamide of a dicarboxylic acid → NH3 + Dicarboxylate in the cytosol. Monoamide of a dicarboxylic acid amidohydrolase (EC 3.5.1.3), no gene assigned.
- H2O + (S)-2-Haloacid ⇌ 2 H+ + Halide + (R)-2-Hydroxyacid in the cytosol. (S)-2-haloacid halidohydrolase (EC 3.8.1.2, 3.8.1.10), no gene assigned.
- H2O + Monocarboxylic acid amide → NH3 + Carboxylic acid in the cytosol. Monocarboxylic acid amide amidohydrolase (EC 3.5.1.4), no gene assigned.
- 2 H2 + Ferricytochrome c3 → 4 H+ + Ferrocytochrome c3 in the cytosol. Hydrogen:ferricytochrome-c3 oxidoreductase (EC 1.12.2.1), no gene assigned.
- UDP-glucose + (Glycerophosphate)n ⇌ UDP + alpha-D-Glucosylpoly(glycerol phosphate) in the cytosol. UDPglucose:poly(glycerol-phosphate) alpha-D-glucosyltransferase (EC 2.4.1.52), no gene assigned.
- H2O + S-(2-Hydroxyacyl)glutathione → GSH + 2-Hydroxy carboxylate in the cytosol. S-(2-Hydroxyacyl)glutathione hydrolase (EC 3.1.2.6), no gene assigned.
- 2 GSH + 2 H+ + Arsenate ⇌ H2O + Oxidized glutathione + Arsenite in the cytosol. arsenate reductase (EC 1.20.4.1), no gene assigned.
- H2O + N-Substituted aminoacyl-tRNA → H+ + tRNA + N-Substituted amino acid in the cytosol. Aminoacyl-tRNA aminoacylhydrolase (EC 3.1.1.29), no gene assigned.
- H2O + DGDG → Galactose + MGDG in the cytosol. Digalactosyl-diacylglycerol galactohydrolase (EC 3.2.1.22), no gene assigned.
- UDP-N-acetylglucosamine + N-Acetyl-D-glucosaminyldiphosphodolichol ⇌ UDP + Chitobiosyldiphosphodolichol in the cytosol. UDP-N-acetyl-D-glucosamine:N-acetyl-D-glucosaminyl diphosphodolichol (EC 2.4.1.141), no gene assigned.
- ATP + H+ + BIOT + Apo-[acetyl-CoA carboxylase] → PPi + AMP + Holo-[acetyl-CoA carboxylase] in the cytosol. Biotin:apo-[acetyl-CoA:carbondioxide ligase (ADP-forming)] ligase (EC 6.3.4.15), no gene assigned.
- H2O + GD1a → Neu5Ac + GM1 in the cytosol. rxn06760 (EC 3.2.1.18), no gene assigned.
- H2O + GM1 → Galactose + GM2 in the cytosol. D-Galactosyl-N-acetyl-D-galactosaminyl-(N-acetylneuraminyl)-D- (EC 3.2.1.23), no gene assigned.
- H2O + GM2 → Neu5Ac + GA2 in the cytosol. rxn06752 (EC 3.2.1.18), no gene assigned.
- S-Adenosyl-L-methionine + Dihydroflavodoxin + [Formate C-acetyltransferase]-glycine ⇌ L-Methionine + 5'-Deoxyadenosine + Flavodoxin semiquinone + [Formate C-acetyltransferase]-glycin-2-yl radical in the cytosol. Formate acetyltransferase-glycine (EC 1.97.1.4), no gene assigned.
- H2O + Cyanoglycoside → D-Glucose + Cyanohydrin in the cytosol. Cyanoglycoside glucohydrolase (EC 3.2.1.21), no gene assigned.
- cis-3-Chloro-2-propene-1-ol → 2 H+ + cis-3-Chloroallyl aldehyde in the cytosol. rxn06889 (EC 1.1.1.1), no gene assigned.
- 2 H+ + O2- + Reduced rubredoxin ⇌ H2O2 + Oxidized rubredoxin in the cytosol. rubredoxin:superoxide oxidoreductase (EC 1.15.1.2), no gene assigned.
- H2O + Amide → NH3 + Carboxylic acid in the cytosol. rxn07056 (EC 3.5.1.1, 3.5.1.2, 3.5.1.3, 3.5.1.4, 3.5.1.5, 3.5.1.6, 3.5.1.12, 3.5.1.19, 3.5.1.20, 3.5.1.29, 3.5.1.30, 3.5.1.35, 3.5.1.38, 3.5.1.42, 3.5.1.43, 3.5.1.44), no gene assigned.
- NH3 + Amide → H2O + H+ + Amidines in the cytosol. rxn07059 (EC 3.5.3.5, 3.5.3.6, 3.5.3.9, 3.5.3.12, 3.5.3.13), no gene assigned.
- UDPglucuronate + N-Acetyl-beta-D-galactosaminyl-(1->4)-beta-D- glucuronosylproteoglycan ⇌ UDP + beta-D-Glucuronosyl-(1->3)-N-acetyl-beta-D-galactosaminyl-(1->4)- beta-D-glucuronosylproteoglycan in the cytosol. alpha-D-glucuronate:N-acetyl-beta-D-galactosaminyl-(1->4)-beta-D- (EC 2.4.1.226), no gene assigned.
- NADH + H+ + Chinone → NAD + Quinol in the cytosol. NADH:quinone oxidoreductase (EC 1.6.5.2), no gene assigned.
- NADPH + H+ + 3-oxo-cis-dodec-5-enoyl-[acyl-carrier protein] → NADP + (R)-3-hydroxy-cis-dodec-5-enoyl-[acyl-carrier protein] in the cytosol. 3-oxoacyl-[acyl-carrier-protein] reductase (n-C12:1) (EC 1.1.1.100), no gene assigned.
- NADPH + H+ + 3-oxo-cis-myristol-7-eoyl-[acyl-carrier protein] → NADP + (R)-3-hydroxy-cis-myristol-7-eoyl-[acyl-carrier protein] in the cytosol. 3-oxoacyl-[acyl-carrier-protein] reductase (n-C14:1) (EC 1.1.1.100), no gene assigned.
- NADPH + H+ + 3-oxo-cis-palm-9-eoyl-[acyl-carrier protein] → NADP + (R)-3-hydroxy-cis-palm-9-eoyl-[acyl-carrier protein] in the cytosol. 3-oxoacyl-[acyl-carrier-protein] reductase (n-C16:1) (EC 1.1.1.100), no gene assigned.